Organism: Setaria italica
Source: SetariaCyc table of 20230103 (computationally predicted pathway/genome database)

Reaction steps:
1. starch + n ATP + n H2O => a 6-phosphogluco-amylopectin + n AMP + n phosphate (EC 2.7.9.4)
   no enzyme is linked to this step in the database
2. a 6-phosphogluco-amylopectin + n ATP + n H2O => a 6-phosphogluco-3-phosphogluco-amylopectin + n AMP + n phosphate (EC 2.7.9.5)
   no enzyme is linked to this step in the database
3. a 6-phosphogluco-3-phosphogluco-amylopectin + n H2O => an exposed unphosphorylated, unbranched malto-oligosaccharide tail on amylopectin + n phosphate (EC 3.1.3)
   enzyme: 6-phosophogluco-3-phosphogluco-starch phosphatase, encoded by Seita.6G128700
4. a 6-phosphogluco-amylopectin + n H2O => an exposed unphosphorylated, unbranched malto-oligosaccharide tail on amylopectin + n phosphate (EC 3.1.3)
   enzyme: 6-phosophogluco-starch phosphatase, encoded by Seita.6G128700
   follows step 1
5. an exposed unphosphorylated, unbranched malto-oligosaccharide tail on amylopectin + n H2O => maltose + an exposed unphosphorylated, (α-1,6)-branched malto-oligosaccharide tail on amylopectin (EC 3.2.1.2)
   no enzyme is linked to this step in the database
   follows step 3
6. an exposed unphosphorylated, (α-1,6)-branched malto-oligosaccharide tail on amylopectin + n H2O => amylopectin + n linear malto-oligosaccharide (EC 3.2.1.68)
   no enzyme is linked to this step in the database
   follows step 7
7. a linear malto-oligosaccharide + H2O => a linear malto-oligosaccharide + maltose (EC 3.2.1.2)
   no enzyme is linked to this step in the database
8. a glucan + maltotriose <=> a glucan + D-glucopyranose (EC 2.4.1.25)
   no enzyme is linked to this step in the database
9. an exposed unphosphorylated, unbranched malto-oligosaccharide tail on amylopectin + n H2O => amylopectin + maltose (EC 3.2.1.2)
   no enzyme is linked to this step in the database
   follows step 3, 4

Genes (1): Seita.6G128700

This is the pathway starch degradation II

Identifier: PWY-6724
Synonyms: starch mobilization in chloroplast stroma; transitory starch degradation in chloroplast stroma; starch degradation in chloroplast stroma
Pathway class: Starch Degradation
Linked pathways: starch -> starch biosynthesis; D-GLUCOSE -> to cytosol -> sucrose biosynthesis I (from photosynthesis)
Evidence in the reference record: computational, experimental
References: PMID 12508068, 10907795, 15286293, 20443193, 11468361, 9750347, 9761796, 11359613, 12508060, 10652124, 20192737, 17631522, 20018599, 19141707

Summary (from the reference record of this pathway):
General Background Plants accumulate and mobilize starch in both photosynthetic tissue (leaves) and non-photosynthetic storage tissues (such as tuber and seed endosperm). In leaves, starch is synthesized during the light period and is degraded during the dark period. In storage tissues, starch is degraded during tuber sprouting and seed germinating. Except for seed endosperm where starch degradation occurs in an acellular tissue, starch degradation generally occurs in the plastids (chloroplast of leaves and amyloplast of tubers) where starch accumulates. Isoforms of the starch degradation enzymes are also found and in many cases abundant in extra-plastidic subcellular locations in leaves and tubers. Their physiological functions are not well understood [PMID 20192737]. About This Pathway In leaves, starch biosynthesis leads to the formation of granules in the chloroplast stroma during the light period and the granules are degraded during the dark period. The starch granules have very complex structures. Starch is composed of two different polyglucan chains, amylopectins and α-amyloses. The amylopectin chains form double helices that are tightly packed in layers of crystalline lamellae. Starch degradation must proceed from the outside of these granules and requires the disruption of the tight association between amylopectin chains [PMID 20192737]. Recent work has helped to reveal multiple enzymes that are involved in making the exterior polyglucan chains on the starch polymers more accessible to hydrolytic degradation. Notably, in Arabidopsis two enzymes, glucan, water dikinase (GWD) [PMID 16914145, 17666166] and phosphoglucan, water dikinase (PWD) [PMID 15686522, 15618411] sequentially catalyze the addition of phosphate to the C6 and then the C3 residues of glucosyl residues in the amylopectin chains to move them from an insoluble to a soluble state [PMID 19325165, 20192737]. The SEX4 glucan phosphatase can help to make these soluble chains better substrates for the hydrolytic activity of β-amylases by removing the phosphates residues [PMID 20192737]. β-amylases such as BAM3 remove maltose units from the α-1,4-linked unbranched chains of the amylopectin. Maltose is then transported out of the chloroplast for inclusion in various cytosolic sugar metabolism pathways. As BAM3 and other chloroplastic β-amylases release maltose from the exposed chains, they eventually encounter branch points introduced by α-1,6-linked glucosyl residues. Glucoses linked in this manner are not substrates for β-amylases so these enzymes cannot act on the exposed chains again until a debranching enzyme, such as isoamylase 3 (ISA3) removes the α-1,6 linkages. Chloroplastic β-amylases can then continue to release maltose units for export. Malto-oligosaccharide chains containing fewer than four glucosyl residues can be acted on by DPE1 or other chloroplastic disproportionating enzymes to release glucose. This glucose is also be transported to the cytosol for use in sugar metabolism [PMID 20192737]. Though it is not depicted in this pathway, Chloroplastic β-amylases enzymes also likey act on any α-1,4-linked-malto-oligosaccharide chains that are free in the stroma that contain at least four glucose residues [PMID 20192737]. In some species, including Chlamydomonas reinhardtii [PMID 17018036]and Oryza sativa (rice) [PMID 18621947], the malto-oligosaccharides may also be broken down to α-D-glucose 1-phosphate by malto-oligosaccharide phosphorylase enzymes (see reaction). Although a chloroplastic enzyme with this activity can be found in Arabidopsis (PHS1), there is no evidence that it actually participates in starch degradation in that species [PMID 15173560]. In general, the potential in planta role of these enzymes in starch degradation remains a matter of on-going debate and investigation [PMID 20192737].
